# Protein biosynthesis > ribosome biogenesis > rRNA biosynthesis > post-transcriptional rRNA modification > methylation > C/D small nucleolar ribonucleoprotein (snoRNP) rRNA methylation complex > component Snu13

Organism: Aegilops tauschii
Source: MapMan bin assignment (PLAZA 5.0)

Genes assigned to this bin (1):
- AET4Gv20577400

Identifier: 17.1.1.2.1.5.4
Parent bin: Protein biosynthesis > ribosome biogenesis > rRNA biosynthesis > post-transcriptional rRNA modification > methylation > C/D small nucleolar ribonucleoprotein (snoRNP) rRNA methylation complex
